# Lipid metabolism > fatty acid biosynthesis > acetyl-CoA generation > plastidial pyruvate kinase

Organism: Brassica rapa
Source: MapMan bin assignment (PLAZA 5.0)

Genes assigned to this bin (5):
BraA03t13451Z, BraA01t03341Z, BraA02t06215Z, BraA05t21372Z, BraA10t43125Z

Identifier: 5.1.2.1
Parent bin: Lipid metabolism > fatty acid biosynthesis > acetyl-CoA generation
